Organism: Utricularia gibba
Source: MapMan bin assignment (PLAZA 5.0)

Genes assigned to this bin (1):
- unitig_62.g23594

MapMan bin: DNA damage response > base excision repair (BER) > formamidopyrimidine-DNA glycosylase (FPG1)
Identifier: 14.5.1
Parent bin: DNA damage response > base excision repair (BER)
